EMBL GEMs Paraglaciecola psychrophila 170: Transport, Inner Membrane
Organism: Paraglaciecola psychrophila 170
101 reactions and 39 genes.
The model file names no subsystems; reactions are grouped by the subsystem or pathway that their identifiers have in BiGG, VMH, KEGG or MetaCyc, so a group may be only a fragment of its pathway.

reaction | equation | compartment | EC | gene rule | PMID
12DGR161tipp: 1,2 diacylglycerol transport via flipping (periplasm to cytoplasm, n-C16:1) | 1,2-Diacyl-sn-glycerol (dihexadec-9-enoyl, n-C16:1) [periplasm] → 1,2-Diacyl-sn-glycerol (dihexadec-9-enoyl, n-C16:1) [cytosol] | several | - | - | -
12DGR181tipp: 1,2 diacylglycerol transport via flipping (periplasm to cytoplasm, n-C18:1) | 1,2-Diacyl-sn-glycerol (dioctadec-11-enoyl, n-C18:1) [periplasm] → 1,2-Diacyl-sn-glycerol (dioctadec-11-enoyl, n-C18:1) [cytosol] | several | - | - | -
3_4DHBZ1t_pp: 3,4DHBZ1t LPAREN pp RPAREN | H+ [periplasm] + 3,4-Dihydroxybenzoate [periplasm] ⇌ H+ [cytosol] + 3,4-Dihydroxybenzoate [cytosol] | several | - | WP_007635873.1 | -
3MBt2pp: H+/Isovalerate symport (periplasm) | H+ [periplasm] + 3-Methylbutanoic acid [periplasm] → H+ [cytosol] + 3-Methylbutanoic acid [cytosol] | several | - | WP_007638871.1 | -
3MBt4pp: Na+/Isovalerate symport (periplasm) | Sodium [periplasm] + 3-Methylbutanoic acid [periplasm] → Sodium [cytosol] + 3-Methylbutanoic acid [cytosol] | several | - | WP_007638871.1 | -
4HBALDt2pp: 4-hydroxybenzoaldehyde transport in via proton symport  (periplasm) | H+ [periplasm] + 4-Hydroxybenzaldehyde [periplasm] → H+ [cytosol] + 4-Hydroxybenzaldehyde [cytosol] | several | - | - | -
4HOXPACt2pp: 4 hydroxyphenylacetate transport in via proton symport periplasm | H+ [periplasm] + 4-Hydroxyphenylacetate [periplasm] → H+ [cytosol] + 4-Hydroxyphenylacetate [cytosol] | several | - | WP_007636925.1 or WP_007639328.1 | -
ACt2rpp: Acetate reversible transport via proton symport (periplasm) | Acetate [periplasm] + H+ [periplasm] ⇌ Acetate [cytosol] + H+ [cytosol] | several | - | WP_007638871.1 | -
ACt4pp: Na+/Acetate symport (periplasm) | Acetate [periplasm] + Sodium [periplasm] ⇌ Acetate [cytosol] + Sodium [cytosol] | several | - | WP_007638871.1 | -
ADEt2rpp: Adenine transport via proton symport (reversible) (periplasm) | Adenine [periplasm] + H+ [periplasm] ⇌ Adenine [cytosol] + H+ [cytosol] | several | - | WP_007640110.1 | -
ALAt4pp: L-alanine transport in via sodium symport (periplasm) | L-Alanine [periplasm] + Sodium [periplasm] → L-Alanine [cytosol] + Sodium [cytosol] | several | - | WP_007638601.1 | -
ASO3t4pp: Arsenite transporter via sodium antiport (periplasm) | Arsenite [cytosol] + Sodium [periplasm] → Sodium [cytosol] + Arsenite [periplasm] | several | - | WP_015430397.1 | -
ASPt2pp: L-aspartate transport in via proton symport (periplasm) | L-Aspartate [periplasm] + H+ [periplasm] → L-Aspartate [cytosol] + H+ [cytosol] | several | - | WP_007635406.1 | -
BUTt2rpp: Butyrate transport via proton symport, reversible (periplasm) | Butyrate (n-C4:0) [periplasm] + H+ [periplasm] ⇌ Butyrate (n-C4:0) [cytosol] + H+ [cytosol] | several | - | WP_007638871.1 | -
BUTt4pp: Butyrate transport via sodium symport (periplasm) | Butyrate (n-C4:0) [periplasm] + Sodium [periplasm] → Butyrate (n-C4:0) [cytosol] + Sodium [cytosol] | several | - | WP_007638871.1 | -
BZALt2pp: Benzaldehyde transport in via proton symport (periplasm) | H+ [periplasm] + Benzaldehyde [periplasm] → H+ [cytosol] + Benzaldehyde [cytosol] | several | - | - | -
CGLYabcpp: L-Cysteinylglycine (Cys-Gly) transport via ABC system (periplasm) | ATP [cytosol] + H2O [cytosol] + Cys-Gly [periplasm] → ADP [cytosol] + Cys-Gly [cytosol] + H+ [cytosol] + Phosphate [cytosol] | several | - | - | -
CHLt2pp: Choline transport via proton symport (periplasm) | Choline [periplasm] + H+ [periplasm] → Choline [cytosol] + H+ [cytosol] | several | - | WP_081589031.1 | -
CO2tpp: CO2 transporter via diffusion (periplasm) | CO2 [periplasm] ⇌ CO2 [cytosol] | several | - | none (spontaneous) | -
DALAt2pp: D-alanine transport in via proton symport (periplasm) | D-Alanine [periplasm] + H+ [periplasm] → D-Alanine [cytosol] + H+ [cytosol] | several | - | - | -
DRIBtpp: Deoxy D ribose transport via proton symport periplasm | H+ [periplasm] + Deoxyribose [periplasm] ⇌ H+ [cytosol] + Deoxyribose [cytosol] | several | - | WP_007638454.1 | -
DXYLUDtpp: 1-deoxy-d-xyluose transport | H+ [periplasm] + 1-deoxy-D-xylulose [periplasm] → 1-deoxy-D-xylulose [cytosol] + H+ [cytosol] | several | - | - | -
ETOHtrpp: Ethanol reversible transport via diffusion (periplasm) | Ethanol [periplasm] ⇌ Ethanol [cytosol] | several | - | none (spontaneous) | -
FACOAL40It2pp: Fatty-acid--CoA ligase (isobutanoate transport via vectoral Co-A coupling) | ATP [cytosol] + CoA [cytosol] + H+ [periplasm] + Isobutyrate [periplasm] → AMP [cytosol] + H+ [cytosol] + Diphosphate [cytosol] + Isobutyryl-CoA [cytosol] | several | - | WP_007643365.1 | -
FACOAL40t2pp: Fatty-acid--CoA ligase (butanoate transport via vectoral Co-A coupling) | ATP [cytosol] + CoA [cytosol] + Butyrate (n-C4:0) [periplasm] + H+ [periplasm] → AMP [cytosol] + Butanoyl-CoA [cytosol] + H+ [cytosol] + Diphosphate [cytosol] | several | - | WP_007643365.1 | -
FACOAL50It2pp: Fatty-acid--CoA ligase (isovalerate transport via vectoral Co-A coupling) | ATP [cytosol] + CoA [cytosol] + H+ [periplasm] + 3-Methylbutanoic acid [periplasm] → AMP [cytosol] + H+ [cytosol] + Diphosphate [cytosol] + Isovaleryl-CoA [cytosol] | several | - | WP_007643365.1 | -
FEENTER2tpp: Enterochelin transport2 via ABC system periplasm | ATP [cytosol] + Enterochelin [cytosol] + H2O [cytosol] → ADP [cytosol] + H+ [cytosol] + Phosphate [cytosol] + Enterochelin [periplasm] | several | - | WP_007635767.1 | -
FUCtpp: L-fucose transport via proton symport (periplasm) | L-Fucose [periplasm] + H+ [periplasm] ⇌ L-Fucose [cytosol] + H+ [cytosol] | several | - | WP_007638429.1 | -
G3PGabcpp: Sn-glycerol-3-phosphoglycerol transport via ABC system (periplasm) | ATP [cytosol] + H2O [cytosol] + Glycerophosphoglycerol [periplasm] → ADP [cytosol] + Glycerophosphoglycerol [cytosol] + H+ [cytosol] + Phosphate [cytosol] | several | - | - | -
GALURt2rpp: D-galacturonate transport via proton symport, reversible (periplasm) | D-Galacturonate [periplasm] + H+ [periplasm] ⇌ D-Galacturonate [cytosol] + H+ [cytosol] | several | - | WP_081589048.1 | -
GLCNt2rpp: D-gluconate transport via proton symport, reversible (periplasm) | D-Gluconate [periplasm] + H+ [periplasm] ⇌ D-Gluconate [cytosol] + H+ [cytosol] | several | - | WP_007638160.1 or WP_007642542.1 | -
GLCt2pp: D-glucose transport in via proton symport (periplasm) | D-Glucose [periplasm] + H+ [periplasm] → D-Glucose [cytosol] + H+ [cytosol] | several | - | WP_007638147.1 | -
GLCURt2rpp: D-glucuronate transport via proton symport, reversible (periplasm) | D-Glucuronate [periplasm] + H+ [periplasm] ⇌ D-Glucuronate [cytosol] + H+ [cytosol] | several | - | WP_081589048.1 | -
GLUt2rpp: L-glutamate transport via proton symport, reversible (periplasm) | L-Glutamate [periplasm] + H+ [periplasm] ⇌ L-Glutamate [cytosol] + H+ [cytosol] | several | - | WP_007635406.1 | -
GLYC3Pt6pp: Glycerol-3-phosphate : phosphate antiporter (periplasm) | Phosphate [cytosol] + Glycerol 3-phosphate [periplasm] → Glycerol 3-phosphate [cytosol] + Phosphate [periplasm] | several | - | WP_007640075.1 | -
GLYCtpp: Glycerol transport via channel (periplasm) | Glycerol [cytosol] ⇌ Glycerol [periplasm] | several | - | none (spontaneous) | -
GLYt4pp: Glycine transport in via sodium symport (periplasm) | Glycine [periplasm] + Sodium [periplasm] → Glycine [cytosol] + Sodium [cytosol] | several | - | WP_007638601.1 | -
GUAtpp: Guanine transport via diffusion (periplasm) | Guanine [periplasm] ⇌ Guanine [cytosol] | several | - | WP_007640984.1 | -
H2CO3_NAt_syn: Bicarbonate transport (Na/HCO3 cotransport periplasme) | Sodium [periplasm] + Bicarbonate [periplasm] → Bicarbonate [cytosol] + Sodium [cytosol] | several | - | WP_007639730.1 | -
H2Otpp: H2O transport via diffusion (periplasm) | H2O [periplasm] ⇌ H2O [cytosol] | several | - | none (spontaneous) | -
H2St1pp: H2s transport (periplasm) | Hydrogen sulfide [cytosol] → Hydrogen sulfide [periplasm] | several | - | none (spontaneous) | -
HEXt2rpp: Hexanoate transport via proton symport, reversible (periplasm) | H+ [periplasm] + Hexanoate (n-C6:0) [periplasm] ⇌ H+ [cytosol] + Hexanoate (n-C6:0) [cytosol] | several | - | - | -
HOMt2pp: L-homoserineserine efflux via proton symport | L-Homoserine [cytosol] + H+ [periplasm] → H+ [cytosol] + L-Homoserine [periplasm] | several | - | WP_015431192.1 | -
INOSTt4pp: Na+/myo-inositol symporter (periplasm) | Myo-Inositol [periplasm] + Sodium [periplasm] → Myo-Inositol [cytosol] + Sodium [cytosol] | several | - | WP_007640736.1 | -
K2L4Aabcpp: KDO(2)-lipid IV A transport via ABC system (periplasm) | ATP [cytosol] + H2O [cytosol] + KDO(2)-lipid IV(A) [cytosol] → ADP [cytosol] + H+ [cytosol] + Phosphate [cytosol] + KDO(2)-lipid IV(A) [periplasm] | several | - | WP_007639413.1 or WP_007643359.1 | -
LYSt3pp: L-lysine transport out via proton antiport (cytoplasm to periplasm) | L-Lysine [cytosol] + H+ [periplasm] → H+ [cytosol] + L-Lysine [periplasm] | several | - | WP_007641928.1 or WP_081589088.1 | -
MELIBt2pp: Melibiose transport in via symport (periplasm) | H+ [periplasm] + Melibiose [periplasm] → H+ [cytosol] + Melibiose [cytosol] | several | - | WP_081589046.1 | -
MEOHtrpp: Methanol reversible transport via diffusion (periplasm) | Methanol [periplasm] ⇌ Methanol [cytosol] | several | - | none (spontaneous) | -
NH4t4pp: Ammonium transport out via K+ antiport (periplasm) | Potassium [cytosol] + Ammonium [periplasm] → Ammonium [cytosol] + Potassium [periplasm] | several | - | WP_007639545.1 | -
NO3t2pp: Nitrate transport in via proton symport (periplasm) | H+ [periplasm] + Nitrate [periplasm] → H+ [cytosol] + Nitrate [cytosol] | several | - | - | -
OAAt2_2pp: Oxaloacetate transport via proton symport 2 H  periplasm | 2 H+ [periplasm] + Oxaloacetate [periplasm] → 2 H+ [cytosol] + Oxaloacetate [cytosol] | several | - | WP_015431192.1 | -
OXFOt4pp: Oxalate:Formate antiporter (periplasm) | Formate [cytosol] + Oxalate [periplasm] ⇌ Oxalate [cytosol] + Formate [periplasm] | several | - | WP_007641901.1 | -
PA120abcpp: Phosphatidate transport via ABC system (n-C12:0, periplasm) | ATP [cytosol] + H2O [cytosol] + 1,2-didodecanoyl-sn-glycerol 3-phosphate [cytosol] → ADP [cytosol] + H+ [cytosol] + Phosphate [cytosol] + 1,2-didodecanoyl-sn-glycerol 3-phosphate [periplasm] | several | - | WP_007639413.1 or WP_007643359.1 | -
PA140abcpp: Phosphatidate transport via ABC system (n-C14:0, periplasm) | ATP [cytosol] + H2O [cytosol] + 1,2-ditetradecanoyl-sn-glycerol 3-phosphate [cytosol] → ADP [cytosol] + H+ [cytosol] + Phosphate [cytosol] + 1,2-ditetradecanoyl-sn-glycerol 3-phosphate [periplasm] | several | - | WP_007639413.1 or WP_007643359.1 | -
PA141abcpp: Phosphatidate transport via ABC system (n-C14:1, periplasm) | ATP [cytosol] + H2O [cytosol] + 1,2-ditetradec-7-enoyl-sn-glycerol 3-phosphate [cytosol] → ADP [cytosol] + H+ [cytosol] + Phosphate [cytosol] + 1,2-ditetradec-7-enoyl-sn-glycerol 3-phosphate [periplasm] | several | - | WP_007639413.1 or WP_007643359.1 | -
PA160abcpp: Phosphatidate transport via ABC system (n-C16:0, periplasm) | ATP [cytosol] + H2O [cytosol] + 1,2-dihexadecanoyl-sn-glycerol 3-phosphate [cytosol] → ADP [cytosol] + H+ [cytosol] + Phosphate [cytosol] + 1,2-dihexadecanoyl-sn-glycerol 3-phosphate [periplasm] | several | - | WP_007639413.1 or WP_007643359.1 | -
PA161abcpp: Phosphatidate transport via ABC system (n-C16:1, periplasm) | ATP [cytosol] + H2O [cytosol] + 1,2-dihexadec-9-enoyl-sn-glycerol 3-phosphate [cytosol] → ADP [cytosol] + H+ [cytosol] + Phosphate [cytosol] + 1,2-dihexadec-9-enoyl-sn-glycerol 3-phosphate [periplasm] | several | - | WP_007639413.1 or WP_007643359.1 | -
PA180abcpp: Phosphatidate transport via ABC system (n-C18:0, periplasm) | ATP [cytosol] + H2O [cytosol] + 1,2-dioctadecanoyl-sn-glycerol 3-phosphate [cytosol] → ADP [cytosol] + H+ [cytosol] + Phosphate [cytosol] + 1,2-dioctadecanoyl-sn-glycerol 3-phosphate [periplasm] | several | - | WP_007639413.1 or WP_007643359.1 | -
PA181abcpp: Phosphatidate transport via ABC system (n-C18:1, periplasm) | ATP [cytosol] + H2O [cytosol] + 1,2-dioctadec-11-enoyl-sn-glycerol 3-phosphate [cytosol] → ADP [cytosol] + H+ [cytosol] + Phosphate [cytosol] + 1,2-dioctadec-11-enoyl-sn-glycerol 3-phosphate [periplasm] | several | - | WP_007639413.1 or WP_007643359.1 | -
PE120abcpp: Phosphatidylethanolamine transport via ABC system (n-C12:0, periplasm) | ATP [cytosol] + H2O [cytosol] + Phosphatidylethanolamine (didodecanoyl, n-C12:0) [cytosol] → ADP [cytosol] + H+ [cytosol] + Phosphate [cytosol] + Phosphatidylethanolamine (didodecanoyl, n-C12:0) [periplasm] | several | - | WP_007635282.1 or WP_007639413.1 or WP_007643359.1 | -
PE140abcpp: Phosphatidylethanolamine transport via ABC system (n-C14:0, periplasm) | ATP [cytosol] + H2O [cytosol] + Phosphatidylethanolamine (ditetradecanoyl, n-C14:0) [cytosol] → ADP [cytosol] + H+ [cytosol] + Phosphate [cytosol] + Phosphatidylethanolamine (ditetradecanoyl, n-C14:0) [periplasm] | several | - | WP_007639413.1 or WP_007643359.1 | -
PE141abcpp: Phosphatidylethanolamine transport via ABC system (n-C14:1, periplasm) | ATP [cytosol] + H2O [cytosol] + Phosphatidylethanolamine (ditetradec-7-enoyl, n-C14:1) [cytosol] → ADP [cytosol] + H+ [cytosol] + Phosphate [cytosol] + Phosphatidylethanolamine (ditetradec-7-enoyl, n-C14:1) [periplasm] | several | - | WP_007639413.1 or WP_007643359.1 | -
PE160abcpp: Phosphatidylethanolamine transport via ABC system (n-C16:0, periplasm) | ATP [cytosol] + H2O [cytosol] + Phosphatidylethanolamine (dihexadecanoyl, n-C16:0) [cytosol] → ADP [cytosol] + H+ [cytosol] + Phosphate [cytosol] + Phosphatidylethanolamine (dihexadecanoyl, n-C16:0) [periplasm] | several | - | WP_007635282.1 or WP_007639413.1 or WP_007643359.1 | -
PE161abcpp: Phosphatidylethanolamine transport via ABC system (n-C16:1, periplasm) | ATP [cytosol] + H2O [cytosol] + Phosphatidylethanolamine (dihexadec-9enoyl, n-C16:1) [cytosol] → ADP [cytosol] + H+ [cytosol] + Phosphate [cytosol] + Phosphatidylethanolamine (dihexadec-9enoyl, n-C16:1) [periplasm] | several | - | WP_007635282.1 or WP_007639413.1 or WP_007643359.1 | -
PE180abcpp: Phosphatidylethanolamine transport via ABC system (n-C18:0, periplasm) | ATP [cytosol] + H2O [cytosol] + Phosphatidylethanolamine (dioctadecanoyl, n-C18:0) [cytosol] → ADP [cytosol] + H+ [cytosol] + Phosphate [cytosol] + Phosphatidylethanolamine (dioctadecanoyl, n-C18:0) [periplasm] | several | - | WP_007635282.1 or WP_007639413.1 or WP_007643359.1 | -
PE181abcpp: Phosphatidylethanolamine transport via ABC system (n-C18:1, periplasm) | ATP [cytosol] + H2O [cytosol] + Phosphatidylethanolamine (dioctadec-11-enoyl, n-C18:1) [cytosol] → ADP [cytosol] + H+ [cytosol] + Phosphate [cytosol] + Phosphatidylethanolamine (dioctadec-11-enoyl, n-C18:1) [periplasm] | several | - | WP_007635282.1 or WP_007639413.1 or WP_007643359.1 | -
PG120abcpp: Phosphatidylglycerol transport via ABC system (n-C12:0, periplasm) | ATP [cytosol] + H2O [cytosol] + Phosphatidylglycerol (didodecanoyl, n-C12:0) [cytosol] → ADP [cytosol] + H+ [cytosol] + Phosphate [cytosol] + Phosphatidylglycerol (didodecanoyl, n-C12:0) [periplasm] | several | - | WP_007639413.1 or WP_007643359.1 | -
PG140abcpp: Phosphatidylglycerol transport via ABC system (n-C14:0, periplasm) | ATP [cytosol] + H2O [cytosol] + Phosphatidylglycerol (ditetradecanoyl, n-C14:0) [cytosol] → ADP [cytosol] + H+ [cytosol] + Phosphate [cytosol] + Phosphatidylglycerol (ditetradecanoyl, n-C14:0) [periplasm] | several | - | WP_007639413.1 or WP_007643359.1 | -
PG141abcpp: Phosphatidylglycerol transport via ABC system (n-C14:1, periplasm) | ATP [cytosol] + H2O [cytosol] + Phosphatidylglycerol (ditetradec-7-enoyl, n-C14:1) [cytosol] → ADP [cytosol] + H+ [cytosol] + Phosphate [cytosol] + Phosphatidylglycerol (ditetradec-7-enoyl, n-C14:1) [periplasm] | several | - | WP_007639413.1 or WP_007643359.1 | -
PG160abcpp: Phosphatidylglycerol transport via ABC system (n-C16:0, periplasm) | ATP [cytosol] + H2O [cytosol] + Phosphatidylglycerol (dihexadecanoyl, n-C16:0) [cytosol] → ADP [cytosol] + H+ [cytosol] + Phosphate [cytosol] + Phosphatidylglycerol (dihexadecanoyl, n-C16:0) [periplasm] | several | - | WP_007639413.1 or WP_007643359.1 | -
PG161abcpp: Phosphatidylglycerol transport via ABC system (n-C16:1, periplasm) | ATP [cytosol] + H2O [cytosol] + Phosphatidylglycerol (dihexadec-9-enoyl, n-C16:1) [cytosol] → ADP [cytosol] + H+ [cytosol] + Phosphate [cytosol] + Phosphatidylglycerol (dihexadec-9-enoyl, n-C16:1) [periplasm] | several | - | WP_007639413.1 or WP_007643359.1 | -
PG180abcpp: Phosphatidylglycerol transport via ABC system (n-C18:0, periplasm) | ATP [cytosol] + H2O [cytosol] + Phosphatidylglycerol (dioctadecanoyl, n-C18:0) [cytosol] → ADP [cytosol] + H+ [cytosol] + Phosphate [cytosol] + Phosphatidylglycerol (dioctadecanoyl, n-C18:0) [periplasm] | several | - | WP_007639413.1 or WP_007643359.1 | -
PG181abcpp: Phosphatidylglycerol transport via ABC system (n-C18:1, periplasm) | ATP [cytosol] + H2O [cytosol] + Phosphatidylglycerol (dioctadec-11-enoyl, n-C18:1) [cytosol] → ADP [cytosol] + H+ [cytosol] + Phosphate [cytosol] + Phosphatidylglycerol (dioctadec-11-enoyl, n-C18:1) [periplasm] | several | - | WP_007639413.1 or WP_007643359.1 | -
PGP120abcpp: Phosphatidylglycerophosphate transport via ABC system (n-C12:0, periplasm) | ATP [cytosol] + H2O [cytosol] + Phosphatidylglycerophosphate (didodecanoyl, n-C12:0) [cytosol] → ADP [cytosol] + H+ [cytosol] + Phosphate [cytosol] + Phosphatidylglycerophosphate (didodecanoyl, n-C12:0) [periplasm] | several | - | WP_007635282.1 or WP_007639413.1 or WP_007643359.1 | -
PGP140abcpp: Phosphatidylglycerophosphate transport via ABC system (n-C14:0, periplasm) | ATP [cytosol] + H2O [cytosol] + Phosphatidylglycerophosphate (ditetradecanoyl, n-C14:0) [cytosol] → ADP [cytosol] + H+ [cytosol] + Phosphate [cytosol] + Phosphatidylglycerophosphate (ditetradecanoyl, n-C14:0) [periplasm] | several | - | WP_007639413.1 or WP_007643359.1 | -
PGP141abcpp: Phosphatidylglycerophosphate transport via ABC system (n-C14:1, periplasm) | ATP [cytosol] + H2O [cytosol] + Phosphatidylglycerophosphate (ditetradec-7-enoyl, n-C14:1) [cytosol] → ADP [cytosol] + H+ [cytosol] + Phosphate [cytosol] + Phosphatidylglycerophosphate (ditetradec-7-enoyl, n-C14:1) [periplasm] | several | - | WP_007639413.1 or WP_007643359.1 | -
PGP160abcpp: Phosphatidylglycerophosphate transport via ABC system (n-C16:0, periplasm) | ATP [cytosol] + H2O [cytosol] + Phosphatidylglycerophosphate (dihexadecanoyl, n-C16:0) [cytosol] → ADP [cytosol] + H+ [cytosol] + Phosphate [cytosol] + Phosphatidylglycerophosphate (dihexadecanoyl, n-C16:0) [periplasm] | several | - | WP_007635282.1 or WP_007639413.1 or WP_007643359.1 | -
PGP161abcpp: Phosphatidylglycerophosphate transport via ABC system (n-C16:1, periplasm) | ATP [cytosol] + H2O [cytosol] + Phosphatidylglycerophosphate (dihexadec-9-enoyl, n-C16:1) [cytosol] → ADP [cytosol] + H+ [cytosol] + Phosphate [cytosol] + Phosphatidylglycerophosphate (dihexadec-9-enoyl, n-C16:1) [periplasm] | several | - | WP_007635282.1 or WP_007639413.1 or WP_007643359.1 | -
PGP180abcpp: Phosphatidylglycerophosphate transport via ABC system (n-C18:0, periplasm) | ATP [cytosol] + H2O [cytosol] + Phosphatidylglycerophosphate (dioctadecanoyl, n-C18:0) [cytosol] → ADP [cytosol] + H+ [cytosol] + Phosphate [cytosol] + Phosphatidylglycerophosphate (dioctadecanoyl, n-C18:0) [periplasm] | several | - | WP_007635282.1 or WP_007639413.1 or WP_007643359.1 | -
PGP181abcpp: Phosphatidylglycerophosphate transport via ABC system (n-C18:1, periplasm) | ATP [cytosol] + H2O [cytosol] + Phosphatidylglycerophosphate (dioctadec-11-enoyl, n-C18:1) [cytosol] → ADP [cytosol] + H+ [cytosol] + Phosphate [cytosol] + Phosphatidylglycerophosphate (dioctadec-11-enoyl, n-C18:1) [periplasm] | several | - | WP_007635282.1 or WP_007639413.1 or WP_007643359.1 | -
PPA_1pp: Inorganic diphosphatase (one proton translocation) (periplasm) | H2O [cytosol] + Diphosphate [cytosol] → 2 Phosphate [cytosol] + H+ [periplasm] | several | 3.6.1.1 | WP_007635900.1 | -
PPAt2pp: H+/Propionate symporter (periplasm) | H+ [periplasm] + Propionate (n-C3:0) [periplasm] → H+ [cytosol] + Propionate (n-C3:0) [cytosol] | several | - | WP_007638871.1 | -
PPAt4pp: Na+/Propionate symporter (periplasm) | Sodium [periplasm] + Propionate (n-C3:0) [periplasm] → Sodium [cytosol] + Propionate (n-C3:0) [cytosol] | several | - | WP_007638871.1 | -
PROGLYabcpp: L-Prolinylglycine (Pro-Gly) transport via ABC system (periplasm) | ATP [cytosol] + H2O [cytosol] + L-Prolinylglycine [periplasm] → ADP [cytosol] + H+ [cytosol] + Phosphate [cytosol] + L-Prolinylglycine [cytosol] | several | - | - | -
PTRCt2pp: Putrescine transport in via proton symport | H+ [periplasm] + Putrescine [periplasm] → H+ [cytosol] + Putrescine [cytosol] | several | - | - | -
PYRt2rpp: Pyruvate reversible transport via proton symport (periplasm) | H+ [periplasm] + Pyruvate [periplasm] ⇌ H+ [cytosol] + Pyruvate [cytosol] | several | - | WP_007638871.1 | -
PYRt4pp: Pyruvate transport via sodium symport | Sodium [periplasm] + Pyruvate [periplasm] → Sodium [cytosol] + Pyruvate [cytosol] | several | - | WP_007638871.1 | -
SALCHS4abcpp: Salmochelin S4 transport via ABC system periplasm | ATP [cytosol] + H2O [cytosol] + Salmochelin-S4 [cytosol] → ADP [cytosol] + H+ [cytosol] + Phosphate [cytosol] + Salmochelin-S4 [periplasm] | several | - | WP_007635767.1 | -
SPMDt3pp: Spermidine transport out via proton antiport (periplasm) | Spermidine [cytosol] + H+ [periplasm] → H+ [cytosol] + Spermidine [periplasm] | several | - | WP_015430424.1 | -
UHBZ1t_pp: UHBZ1t LPAREN pp RPAREN | H+ [periplasm] + 4-Hydroxybenzoate [periplasm] ⇌ 4-Hydroxybenzoate [cytosol] + H+ [cytosol] | several | - | WP_007635873.1 | -
UREAtpp: Urea transport via facilitate diffusion (periplasm) | Urea [periplasm] ⇌ Urea [cytosol] | several | - | - | -
ARGAGMt7pp: Arginine/agmatine antiport (periplasm) | Agmatine [cytosol] + L-Arginine [periplasm] ⇌ L-Arginine [cytosol] + Agmatine [periplasm] | several | - | WP_081589098.1 | -
ARGt3pp: L-arginine transport out via proton antiport (cytoplasm to periplasm) | L-Arginine [cytosol] + H+ [periplasm] → H+ [cytosol] + L-Arginine [periplasm] | several | - | WP_081589088.1 | -
ASO4rt2rpp: Arsenate reversible transport via symport (periplasm) | H+ [periplasm] + Arsenate [periplasm] ⇌ Arsenate [cytosol] + H+ [cytosol] | several | - | - | -
ASO4t4pp: Arsenate transporter via sodium antiport (periplasm) | Arsenate [cytosol] + Sodium [periplasm] → Sodium [cytosol] + Arsenate [periplasm] | several | - | WP_015430397.1 | -
DARBt2rpp: D-arabinose transport via proton symport (periplasm) | H+ [periplasm] + D Arabinose [periplasm] → H+ [cytosol] + D Arabinose [cytosol] | several | - | WP_007636365.1 | -
DARBt3ipp: D-arabinose transport via proton antiport (periplasm) | H+ [periplasm] + D Arabinose [cytosol] → H+ [cytosol] + D Arabinose [periplasm] | several | - | WP_015430237.1 | -
INDOLEt2pp: Indole transport via proton symport, irreversible (periplasm) | H+ [cytosol] + Indole [cytosol] → H+ [periplasm] + Indole [periplasm] | several | - | WP_007638396.1 or (WP_007638394.1 and WP_007638396.1) or (WP_007635146.1 and WP_007638394.1 and WP_007638396.1) | -
INDOLEt2rpp: Indole transport via proton symport, reversible (periplasm) | H+ [periplasm] + Indole [periplasm] ⇌ H+ [cytosol] + Indole [cytosol] | several | - | - | -
THRt2pp: L-threonine efflux transport via proton antiport (periplasm) | L-Threonine [cytosol] + H+ [periplasm] → H+ [cytosol] + L-Threonine [periplasm] | several | - | WP_007635523.1 or WP_015431192.1 | -
THRt2rpp: L-threonine reversible transport via proton symport (periplasm) | H+ [periplasm] + L-Threonine [periplasm] ⇌ H+ [cytosol] + L-Threonine [cytosol] | several | - | - | -

Genes: WP_007635873.1, WP_007638871.1, WP_007636925.1, WP_007639328.1, WP_007640110.1, WP_007638601.1, WP_081589098.1, WP_081589088.1, WP_015430397.1, WP_007635406.1, WP_081589031.1, WP_007636365.1, WP_015430237.1, WP_007638454.1, WP_007643365.1, WP_007635767.1, WP_007638429.1, WP_081589048.1, WP_007638160.1, WP_007642542.1, WP_007638147.1, WP_007640075.1, WP_007640984.1, WP_007639730.1, WP_015431192.1, WP_007638396.1, WP_007638394.1, WP_007635146.1, WP_007640736.1, WP_007639413.1, WP_007643359.1, WP_007641928.1, WP_081589046.1, WP_007639545.1, WP_007641901.1, WP_007635282.1, WP_007635900.1, WP_015430424.1, WP_007635523.1